Pathway: RNA polymerase - Rossellomorea marisflavi
KEGG pathway rmf03020
Organism: Rossellomorea marisflavi (Prokaryotes > Bacteria > Bacilli > Rossellomorea)
Genes are placed on KEGG's reference pathway by orthology. The organism may not use every step.
Class: Genetic Information Processing > Transcription

## Genes
rpoB (D5E69_00695): DNA-directed RNA polymerase subunit beta [K03043; EC 2.7.7.6]
rpoC (D5E69_00700): DNA-directed RNA polymerase subunit beta' [K03046; EC 2.7.7.6]
D5E69_00875: DNA-directed RNA polymerase subunit alpha [K03040; EC 2.7.7.6]
D5E69_09870: DNA-directed RNA polymerase subunit omega [K03060; EC 2.7.7.6]
rpoE (D5E69_21125): DNA-directed RNA polymerase subunit delta [K03048]
